Protein homeostasis > ubiquitin-proteasome system > ubiquitin-fold protein conjugation > RUB/NEDD8 conjugation (neddylation) > RUB conjugation E2 protein (RCE1)
Spirodela polyrhiza, MapMan bin assignment (PLAZA 5.0)

Identifier: 19.2.2.3.3
Parent bin: Protein homeostasis > ubiquitin-proteasome system > ubiquitin-fold protein conjugation > RUB/NEDD8 conjugation (neddylation)

Genes assigned to this bin (1):
- Spipo9G0021600
